L-alanine degradation via transaminase pathway in Debaryomyces hansenii CBS767

Class: Amino-acid degradation. Proteins placed by automatic annotation (unreviewed entries).

Other members. Genes: DEHA2B08382g (Q6BWU8)
